Organism: Caloenas nicobarica. Proteins placed by automatic annotation (unreviewed entries).

Other members. Genes: Papss1 (CALNIC_R00612, A0A7K6SSR0), Papss2 (CALNIC_R05892, A0A7K6SUK0)

Pathway: sulfate assimilation (sulfur metabolism) in Caloenas nicobarica.
